Clusters of the STRING functional association network
Organism: Bacillus acidicola

Flagellar assembly: GCA_001636425_01651; GCA_001636425_01652; GCA_001636425_01653; GCA_001636425_01654; GCA_001636425_01655; GCA_001636425_01656; GCA_001636425_01658; GCA_001636425_01659; GCA_001636425_01660; GCA_001636425_01662; GCA_001636425_01664; GCA_001636425_01665; GCA_001636425_01666; GCA_001636425_01667; GCA_001636425_01668; GCA_001636425_01669; GCA_001636425_01670; GCA_001636425_01671; GCA_001636425_01672; GCA_001636425_01673; GCA_001636425_01674; GCA_001636425_02777; GCA_001636425_02778; GCA_001636425_03042; GCA_001636425_03043; GCA_001636425_04251
Flagellar assembly: GCA_001636425_01651; GCA_001636425_01652; GCA_001636425_01653; GCA_001636425_01654; GCA_001636425_01655; GCA_001636425_01656; GCA_001636425_01658; GCA_001636425_01659; GCA_001636425_01660; GCA_001636425_01662; GCA_001636425_01664; GCA_001636425_01665; GCA_001636425_01666; GCA_001636425_01667; GCA_001636425_01668; GCA_001636425_01669; GCA_001636425_01670; GCA_001636425_01671; GCA_001636425_01672; GCA_001636425_01673; GCA_001636425_01674
Bacterial-type flagellum basal body, and Bacterial flagellum protein export: GCA_001636425_01651; GCA_001636425_01652; GCA_001636425_01653; GCA_001636425_01654; GCA_001636425_01655; GCA_001636425_01656; GCA_001636425_01658; GCA_001636425_01659; GCA_001636425_01662; GCA_001636425_01664; GCA_001636425_01670; GCA_001636425_01671; GCA_001636425_01672; GCA_001636425_01673; GCA_001636425_01674
Bacterial flagellum: GCA_001636425_01658; GCA_001636425_01664; GCA_001636425_01671; GCA_001636425_01672; GCA_001636425_01673; GCA_001636425_01674
Bacterial flagellum protein export, and Bacterial-type flagellum assembly: GCA_001636425_01651; GCA_001636425_01652; GCA_001636425_01653; GCA_001636425_01654; GCA_001636425_01655
Bacterial-type flagellum-dependent cell motility: GCA_001636425_01660; GCA_001636425_01665; GCA_001636425_01666; GCA_001636425_01667; GCA_001636425_01668; GCA_001636425_01669
Bacterial-type flagellum basal body, rod, and Bacterial flagellin N-terminal helical region: GCA_001636425_02777; GCA_001636425_02778; GCA_001636425_03042; GCA_001636425_03043; GCA_001636425_04251
Bacterial-type flagellum hook, and Sigma factor antagonist activity: GCA_001636425_04244; GCA_001636425_04245; GCA_001636425_04246; GCA_001636425_04247; GCA_001636425_04253; GCA_001636425_04254
Protein-glutamine glutaminase activity, and Two component signalling adaptor domain: GCA_001636425_01644; GCA_001636425_01645; GCA_001636425_01646; GCA_001636425_01647; GCA_001636425_01648
mRNA 5-UTR binding, and Cilium: GCA_001636425_04248; GCA_001636425_04249; GCA_001636425_04250; GCA_001636425_04255; GCA_001636425_04262
Mixed, incl. Transducer, and Diguanylate cyclase: GCA_001636425_00017; GCA_001636425_00129; GCA_001636425_00419; GCA_001636425_00527; GCA_001636425_00600; GCA_001636425_00670; GCA_001636425_01098; GCA_001636425_01313; GCA_001636425_01341; GCA_001636425_01475; GCA_001636425_01841; GCA_001636425_01845; GCA_001636425_02583; GCA_001636425_02720; GCA_001636425_02883; GCA_001636425_02929; GCA_001636425_03068; GCA_001636425_03289; GCA_001636425_03515; GCA_001636425_03567; GCA_001636425_03771; GCA_001636425_04012; GCA_001636425_04079; GCA_001636425_04086; GCA_001636425_04207; GCA_001636425_04208; GCA_001636425_04228; GCA_001636425_04395; GCA_001636425_04403; GCA_001636425_04643; GCA_001636425_04644; GCA_001636425_04677; GCA_001636425_04735; GCA_001636425_04773; GCA_001636425_04774; GCA_001636425_04877
Mixed, incl. Transducer, and Diguanylate cyclase: GCA_001636425_00017; GCA_001636425_00419; GCA_001636425_00527; GCA_001636425_01313; GCA_001636425_01341; GCA_001636425_01475; GCA_001636425_01841; GCA_001636425_01845; GCA_001636425_02583; GCA_001636425_02720; GCA_001636425_02929; GCA_001636425_03068; GCA_001636425_03567; GCA_001636425_04079; GCA_001636425_04086; GCA_001636425_04208; GCA_001636425_04228; GCA_001636425_04644; GCA_001636425_04677; GCA_001636425_04735; GCA_001636425_04773; GCA_001636425_04774; GCA_001636425_04877
Mixed, incl. Taxis, and Diguanylate cyclase: GCA_001636425_00017; GCA_001636425_00419; GCA_001636425_00527; GCA_001636425_01313; GCA_001636425_01341; GCA_001636425_01475; GCA_001636425_01841; GCA_001636425_01845; GCA_001636425_02929; GCA_001636425_03567; GCA_001636425_04079; GCA_001636425_04086; GCA_001636425_04208; GCA_001636425_04228; GCA_001636425_04644; GCA_001636425_04677; GCA_001636425_04735; GCA_001636425_04774
Mixed, incl. Diguanylate cyclase, and Two component signalling adaptor domain: GCA_001636425_00017; GCA_001636425_00419; GCA_001636425_00527; GCA_001636425_01313; GCA_001636425_01841; GCA_001636425_01845; GCA_001636425_03567; GCA_001636425_04079; GCA_001636425_04208; GCA_001636425_04644; GCA_001636425_04677; GCA_001636425_04735; GCA_001636425_04774
Diguanylate cyclase, and Two component signalling adaptor domain: GCA_001636425_01313; GCA_001636425_01841; GCA_001636425_01845; GCA_001636425_03567; GCA_001636425_04774
Diguanylate cyclase activity, and Putative diguanylate phosphodiesterase: GCA_001636425_00129; GCA_001636425_00600; GCA_001636425_03515; GCA_001636425_04012; GCA_001636425_04395; GCA_001636425_04643
Anti-sigma factor antagonist activity, and Sigma factor PP2C-like phosphatases: GCA_001636425_00926; GCA_001636425_01308; GCA_001636425_01929; GCA_001636425_02042; GCA_001636425_02312; GCA_001636425_02620; GCA_001636425_02997; GCA_001636425_02998; GCA_001636425_02999; GCA_001636425_03000; GCA_001636425_03001; GCA_001636425_03002; GCA_001636425_03003; GCA_001636425_03004; GCA_001636425_03539; GCA_001636425_03557; GCA_001636425_03610; GCA_001636425_03834; GCA_001636425_04010; GCA_001636425_04011; GCA_001636425_04013; GCA_001636425_04218; GCA_001636425_04676; GCA_001636425_04691; GCA_001636425_04692; GCA_001636425_04890
Cold shock protein domain, and 3 exoribonuclease family, domain 2: GCA_001636425_00106; GCA_001636425_00157; GCA_001636425_00453; GCA_001636425_00649; GCA_001636425_00696; GCA_001636425_00759; GCA_001636425_00855; GCA_001636425_00914; GCA_001636425_01423; GCA_001636425_01621; GCA_001636425_02880; GCA_001636425_04125; GCA_001636425_04150; GCA_001636425_04383; GCA_001636425_04699; GCA_001636425_04905
Anti-sigma factor antagonist activity, and Sigma factor PP2C-like phosphatases: GCA_001636425_01929; GCA_001636425_02042; GCA_001636425_02312; GCA_001636425_02620; GCA_001636425_02997; GCA_001636425_02998; GCA_001636425_02999; GCA_001636425_03000; GCA_001636425_03001; GCA_001636425_03002; GCA_001636425_03003; GCA_001636425_03004; GCA_001636425_03539; GCA_001636425_03557; GCA_001636425_03610; GCA_001636425_03834; GCA_001636425_04013; GCA_001636425_04218; GCA_001636425_04676; GCA_001636425_04890
Anti-sigma factor antagonist activity, and Sigma factor PP2C-like phosphatases: GCA_001636425_01929; GCA_001636425_02620; GCA_001636425_02997; GCA_001636425_02998; GCA_001636425_02999; GCA_001636425_03000; GCA_001636425_03001; GCA_001636425_03002; GCA_001636425_03003; GCA_001636425_03004; GCA_001636425_03557; GCA_001636425_04013; GCA_001636425_04218; GCA_001636425_04676; GCA_001636425_04890
Mixed, incl. Sigma factor PP2C-like phosphatases, and STAS domain: GCA_001636425_02997; GCA_001636425_02998; GCA_001636425_02999; GCA_001636425_03000; GCA_001636425_03001; GCA_001636425_03002; GCA_001636425_03003; GCA_001636425_03004
Anti-sigma factor antagonist activity: GCA_001636425_02620; GCA_001636425_03557; GCA_001636425_04013; GCA_001636425_04218; GCA_001636425_04676; GCA_001636425_04890
Mixed, incl. 3 exoribonuclease family, domain 2, and Cold shock protein domain: GCA_001636425_00106; GCA_001636425_00157; GCA_001636425_00453; GCA_001636425_00759; GCA_001636425_00855; GCA_001636425_00914; GCA_001636425_01621; GCA_001636425_02880; GCA_001636425_04150; GCA_001636425_04383; GCA_001636425_04699
Bacterial regulatory protein, Fis family, and DNA-binding transcription activator activity: GCA_001636425_00401; GCA_001636425_00403; GCA_001636425_00901; GCA_001636425_04371; GCA_001636425_04476; GCA_001636425_04506
Phosphorelay signal transduction system, and 5TMR of 5TMR-LYT: GCA_001636425_00231; GCA_001636425_00484; GCA_001636425_00485; GCA_001636425_00708; GCA_001636425_00723; GCA_001636425_00724; GCA_001636425_00765; GCA_001636425_00766; GCA_001636425_01083; GCA_001636425_01084; GCA_001636425_01312; GCA_001636425_01404; GCA_001636425_01876; GCA_001636425_02300; GCA_001636425_02409; GCA_001636425_02410; GCA_001636425_02435; GCA_001636425_02543; GCA_001636425_02544; GCA_001636425_02545; GCA_001636425_02578; GCA_001636425_02579; GCA_001636425_02825; GCA_001636425_02890; GCA_001636425_02928; GCA_001636425_03083; GCA_001636425_03130; GCA_001636425_03248; GCA_001636425_03249; GCA_001636425_03250; GCA_001636425_03251; GCA_001636425_03252; GCA_001636425_03253; GCA_001636425_03486; GCA_001636425_03487; GCA_001636425_03532; GCA_001636425_03547; GCA_001636425_03548; GCA_001636425_03738; GCA_001636425_03739; GCA_001636425_03831; GCA_001636425_03933; GCA_001636425_03976; GCA_001636425_04102; GCA_001636425_04103; GCA_001636425_04192; GCA_001636425_04193; GCA_001636425_04301; GCA_001636425_04314; GCA_001636425_04315; GCA_001636425_04663; GCA_001636425_04664; GCA_001636425_04762; GCA_001636425_04763; GCA_001636425_04764; GCA_001636425_04765; GCA_001636425_04766; GCA_001636425_04863
His Kinase A (phosphoacceptor) domain, and Transcriptional regulatory protein, C terminal: GCA_001636425_00231; GCA_001636425_00484; GCA_001636425_00485; GCA_001636425_00708; GCA_001636425_00765; GCA_001636425_00766; GCA_001636425_01312; GCA_001636425_01876; GCA_001636425_02300; GCA_001636425_02409; GCA_001636425_02410; GCA_001636425_02435; GCA_001636425_02578; GCA_001636425_02579; GCA_001636425_02825; GCA_001636425_02890; GCA_001636425_02928; GCA_001636425_03083; GCA_001636425_03130; GCA_001636425_03248; GCA_001636425_03249; GCA_001636425_03250; GCA_001636425_03251; GCA_001636425_03252; GCA_001636425_03253; GCA_001636425_03486; GCA_001636425_03487; GCA_001636425_03532; GCA_001636425_03547; GCA_001636425_03548; GCA_001636425_03738; GCA_001636425_03739; GCA_001636425_03831; GCA_001636425_03933; GCA_001636425_03976; GCA_001636425_04102; GCA_001636425_04103; GCA_001636425_04192; GCA_001636425_04193; GCA_001636425_04301; GCA_001636425_04314; GCA_001636425_04315; GCA_001636425_04663; GCA_001636425_04664; GCA_001636425_04762; GCA_001636425_04763; GCA_001636425_04764; GCA_001636425_04765; GCA_001636425_04766; GCA_001636425_04863
His Kinase A (phosphoacceptor) domain, and Transcriptional regulatory protein, C terminal: GCA_001636425_00231; GCA_001636425_00484; GCA_001636425_00485; GCA_001636425_00708; GCA_001636425_00765; GCA_001636425_00766; GCA_001636425_01312; GCA_001636425_01876; GCA_001636425_02300; GCA_001636425_02409; GCA_001636425_02410; GCA_001636425_02435; GCA_001636425_02578; GCA_001636425_02579; GCA_001636425_02825; GCA_001636425_02890; GCA_001636425_02928; GCA_001636425_03083; GCA_001636425_03130; GCA_001636425_03248; GCA_001636425_03249; GCA_001636425_03250; GCA_001636425_03251; GCA_001636425_03252; GCA_001636425_03253; GCA_001636425_03486; GCA_001636425_03487; GCA_001636425_03532; GCA_001636425_03547; GCA_001636425_03548; GCA_001636425_03738; GCA_001636425_03739; GCA_001636425_03831; GCA_001636425_03933; GCA_001636425_03976; GCA_001636425_04102; GCA_001636425_04103; GCA_001636425_04192; GCA_001636425_04193; GCA_001636425_04301; GCA_001636425_04314; GCA_001636425_04315; GCA_001636425_04663; GCA_001636425_04664; GCA_001636425_04863
His Kinase A (phosphoacceptor) domain, and Transcriptional regulatory protein, C terminal: GCA_001636425_00231; GCA_001636425_00484; GCA_001636425_00485; GCA_001636425_00708; GCA_001636425_00765; GCA_001636425_00766; GCA_001636425_01312; GCA_001636425_01876; GCA_001636425_02300; GCA_001636425_02409; GCA_001636425_02410; GCA_001636425_02435; GCA_001636425_02578; GCA_001636425_02579; GCA_001636425_02825; GCA_001636425_02890; GCA_001636425_02928; GCA_001636425_03083; GCA_001636425_03130; GCA_001636425_03486; GCA_001636425_03487; GCA_001636425_03532; GCA_001636425_03547; GCA_001636425_03548; GCA_001636425_03738; GCA_001636425_03739; GCA_001636425_03831; GCA_001636425_03933; GCA_001636425_03976; GCA_001636425_04102; GCA_001636425_04103; GCA_001636425_04192; GCA_001636425_04193; GCA_001636425_04301; GCA_001636425_04314; GCA_001636425_04315; GCA_001636425_04663; GCA_001636425_04664; GCA_001636425_04863
His Kinase A (phosphoacceptor) domain, and Transcriptional regulatory protein, C terminal: GCA_001636425_00484; GCA_001636425_00485; GCA_001636425_00708; GCA_001636425_00765; GCA_001636425_00766; GCA_001636425_01876; GCA_001636425_02300; GCA_001636425_02409; GCA_001636425_02410; GCA_001636425_02435; GCA_001636425_02578; GCA_001636425_02579; GCA_001636425_02890; GCA_001636425_02928; GCA_001636425_03083; GCA_001636425_03486; GCA_001636425_03487; GCA_001636425_03532; GCA_001636425_03547; GCA_001636425_03548; GCA_001636425_03738; GCA_001636425_03739; GCA_001636425_03831; GCA_001636425_03933; GCA_001636425_03976; GCA_001636425_04102; GCA_001636425_04103; GCA_001636425_04192; GCA_001636425_04193; GCA_001636425_04301; GCA_001636425_04314; GCA_001636425_04315; GCA_001636425_04663; GCA_001636425_04664
